One subsystem of EMBL GEMs Corynebacterium resistens DSM 45100, a genome-scale metabolic model of Corynebacterium resistens DSM 45100: 31 reactions and 7 genes.
The model file names no subsystems; reactions are grouped by the subsystem or pathway that their identifiers have in BiGG, VMH, KEGG or MetaCyc, so a group may be only a fragment of its pathway.

1. Iron (II) transport via ABC system (periplasm)
   ATP [cytosol] + H2O [cytosol] + Fe2+ [periplasm] => ADP [cytosol] + Fe2+ [cytosol] + H+ [cytosol] + Phosphate [cytosol]
   Genes: WP_013888021.1

2. Iron (II) transport in via proton symport (periplasm)
   Fe2+ [periplasm] + H+ [periplasm] => Fe2+ [cytosol] + H+ [cytosol]
   Genes: WP_013887961.1

3. Fe-enterobactin transport via ABC system (periplasm), EC 3.6.3.34
   ATP [cytosol] + H2O [cytosol] + Fe-enterobactin [periplasm] => ADP [cytosol] + Fe-enterobactin [cytosol] + H+ [cytosol] + Phosphate [cytosol]

4. Fe-enterobactin reduction (Fe(III)-unloading)
   2 Fe-enterobactin + Reduced FMN => 2 Enterochelin + 2 Fe2+ + FMN + 2 H+  (cytosol)

5. Enterochelin transport (secretion periplasm)
   Enterochelin [periplasm] + H+ [periplasm] => H+ [cytosol] + Enterochelin [extracellular space]
   Genes: WP_042379909.1

6. Ferroxidase, EC 1.16.3.1
   4 Fe2+ + 4 H+ + O2 => 4 Fe3+ + 2 H2O  (periplasm)

7. Mercury (Hg+2) ABC transporter (periplasm)
   ATP [cytosol] + H2O [cytosol] + Hg2+ [cytosol] => ADP [cytosol] + H+ [cytosol] + Phosphate [cytosol] + Hg2+ [periplasm]
   Genes: WP_013888870.1

8. Potassium transport in via proton symport (periplasm)
   H+ [periplasm] + Potassium [periplasm] => H+ [cytosol] + Potassium [cytosol]
   Genes: WP_013889038.1

9. Magnesium (Mg+2) ABC transporter (ubtake, periplasm), EC 3.6.3.2
   ATP [cytosol] + H2O [cytosol] + Magnesium [periplasm] => ADP [cytosol] + H+ [cytosol] + Magnesium [cytosol] + Phosphate [cytosol]
   Genes: WP_013888379.1

10. Manganese (Mn+2) transport out via proton antiport (periplasm)
   Mn2+ [cytosol] + H+ [periplasm] => H+ [cytosol] + Mn2+ [periplasm]
   Genes: WP_005328806.1

11. Ammonia reversible transport (periplasm)
   Ammonium [periplasm] <=> Ammonium [cytosol]
   Genes: none (spontaneous)

12. Nitrite transport in via proton symport, reversible (periplasm)
   H+ [periplasm] + Nitrite [periplasm] <=> H+ [cytosol] + Nitrite [cytosol]

13. O2 transport via diffusion (periplasm)
   O2 [periplasm] <=> O2 [cytosol]
   Genes: none (spontaneous)

14. Phosphate reversible transport via symport (periplasm)
   H+ [periplasm] + Phosphate [periplasm] <=> H+ [cytosol] + Phosphate [cytosol]

15. Salmochelin S4 Fe III transport via ABC system periplasm
   ATP [cytosol] + H2O [cytosol] + Salmochelin-S4-Fe-III [periplasm] => ADP [cytosol] + H+ [cytosol] + Phosphate [cytosol] + Salmochelin-S4-Fe-III [cytosol]

16. Salmochelin S4 Fe III reduction Fe III unloading
   Reduced FMN + 2 Salmochelin-S4-Fe-III => 2 Fe2+ + FMN + 2 H+ + 2 Salmochelin-S4  (cytosol)

17. Salmochelin S4 transport secretion periplasm
   H+ [periplasm] + Salmochelin-S4 [periplasm] => H+ [cytosol] + Salmochelin-S4 [extracellular space]

18. Cadmium (Cd+2) ABC transporter (periplasm), EC 3.6.3.46
   ATP [cytosol] + Cadmium [cytosol] + H2O [cytosol] => ADP [cytosol] + H+ [cytosol] + Phosphate [cytosol] + Cadmium [periplasm]
   Genes: WP_013888870.1

19. Cadmium (+2) transport in via permease (no H+)
   Cadmium [periplasm] => Cadmium [cytosol]

20. Cadmium (Cd+2) transport out via proton antiport (periplasm)
   Cadmium [cytosol] + H+ [periplasm] => H+ [cytosol] + Cadmium [periplasm]
   Genes: WP_005328806.1

21. Cobalt (Co+2) ABC transporter (periplasm)
   ATP [cytosol] + Co2+ [cytosol] + H2O [cytosol] => ADP [cytosol] + H+ [cytosol] + Phosphate [cytosol] + Co2+ [periplasm]
   Genes: WP_013888870.1

22. Cobalt transport in via permease (no H+)
   Co2+ [periplasm] => Co2+ [cytosol]

23. Cobalt (Co+2) transport out via proton antiport (periplasm)
   Co2+ [cytosol] + H+ [periplasm] => H+ [cytosol] + Co2+ [periplasm]
   Genes: WP_005328806.1

24. Copper (Cu+2) ABC transporter (periplasm), EC 3.6.3.4
   ATP [cytosol] + Cu2+ [cytosol] + H2O [cytosol] => ADP [cytosol] + H+ [cytosol] + Phosphate [cytosol] + Cu2+ [periplasm]
   Genes: WP_013888870.1

25. Copper transport in via permease (no H+)
   Cu2+ [periplasm] => Cu2+ [cytosol]

26. Nickle (Ni+2) ABC transporter (periplasm), EC 3.6.3.24
   ATP [cytosol] + H2O [cytosol] + Nickel [cytosol] => ADP [cytosol] + H+ [cytosol] + Phosphate [cytosol] + Nickel [periplasm]
   Genes: WP_013888870.1

27. Nickel (+2) transport in via permease (no H+)
   Nickel [periplasm] => Nickel [cytosol]

28. Nickle (Ni+2) transport out via proton antiport (periplasm)
   Nickel [cytosol] + H+ [periplasm] => H+ [cytosol] + Nickel [periplasm]
   Genes: WP_005328806.1

29. Zinc (Zn+2) ABC transporter, efflux (periplasm), EC 3.6.3.5
   ATP [cytosol] + H2O [cytosol] + Zinc [cytosol] => ADP [cytosol] + H+ [cytosol] + Phosphate [cytosol] + Zinc [periplasm]
   Genes: WP_013888870.1

30. Zinc transport in via permease (no H+)
   Zinc [periplasm] => Zinc [cytosol]

31. Zinc (Zn+2) transport out via proton antiport (periplasm)
   Zinc [cytosol] + H+ [periplasm] => H+ [cytosol] + Zinc [periplasm]
   Genes: WP_005328806.1

Subsystem: Inorganic Ion Transport and Metabolism